MapMan bin: Protein biosynthesis > ribosome biogenesis > rRNA biosynthesis > post-transcriptional rRNA modification > methylation > C/D small nucleolar ribonucleoprotein (snoRNP) rRNA methylation complex > component Snu13
Species: Solanum lycopersicum
Database: MapMan bin assignment (MapMan store resource 539)
Identifier: 17.1.1.2.1.5.4
Parent bin: Protein biosynthesis > ribosome biogenesis > rRNA biosynthesis > post-transcriptional rRNA modification > methylation > C/D small nucleolar ribonucleoprotein (snoRNP) rRNA methylation complex

Genes assigned to this bin (1):
- Solyc09g011420
